Isopentenyl diphosphate biosynthesis via DXP pathway in Phytopseudomonas daroniae

Class: Isoprenoid biosynthesis. Proteins placed by automatic annotation (unreviewed entries).

Sub-pathway: isopentenyl diphosphate from 1-deoxy-D-xylulose 5-phosphate
Step 1 of 6: 1-deoxy-D-xylulose-5-phosphate reductoisomerase (EC 1.1.1.267). Genes: dxr (DNK06_15305, A0A4Q9QJW5)
  2-C-methyl-D-erythritol 4-phosphate + NADP(+) = 1-deoxy-D-xylulose 5-phosphate + NADPH + H(+) [RHEA:13717]
Step 2 of 6: 2-C-methyl-D-erythritol 4-phosphate cytidylyltransferase (EC 2.7.7.60). Genes: ispD (DNK06_15225, A0A4Q9QJR9)
  2-C-methyl-D-erythritol 4-phosphate + CTP + H(+) = 4-CDP-2-C-methyl-D-erythritol + diphosphate [RHEA:13429]
Step 3 of 6: 4-(cytidine 5'-diphospho)-2-C-methyl-D-erythritol kinase (EC 2.7.1.148). Genes: ispE (DNK06_22090, A0A4V2KA94)
  4-CDP-2-C-methyl-D-erythritol + ATP = 4-CDP-2-C-methyl-D-erythritol 2-phosphate + ADP + H(+) [RHEA:18437]
Step 4 of 6: 2-C-methyl-D-erythritol 2,4-cyclodiphosphate synthase (EC 4.6.1.12). Genes: ispF (DNK06_15195, A0A4Q9QJQ1)
  4-CDP-2-C-methyl-D-erythritol 2-phosphate = 2-C-methyl-D-erythritol 2,4-cyclic diphosphate + CMP [RHEA:23864]
Step 5 of 6: (E)-4-hydroxy-3-methylbut-2-enyl-diphosphate synthase (flavodoxin) (EC 1.17.7.3). Genes: ispG (DNK06_14575, A0A4Q9QLQ6)
  (2E)-4-hydroxy-3-methylbut-2-enyl diphosphate + oxidized [flavodoxin] + H2O + 2 H(+) = 2-C-methyl-D-erythritol 2,4-cyclic diphosphate + reduced [flavodoxin] [RHEA:43604]
Step 6 of 6: 4-hydroxy-3-methylbut-2-enyl diphosphate reductase (EC 1.17.7.4). Genes: ispH (DNK06_11455, A0A4Q9QL05)
  dimethylallyl diphosphate + 2 oxidized [2Fe-2S]-[ferredoxin] + H2O = (2E)-4-hydroxy-3-methylbut-2-enyl diphosphate + 2 reduced [2Fe-2S]-[ferredoxin] + 2 H(+) [RHEA:24825]
  isopentenyl diphosphate + 2 oxidized [2Fe-2S]-[ferredoxin] + H2O = (2E)-4-hydroxy-3-methylbut-2-enyl diphosphate + 2 reduced [2Fe-2S]-[ferredoxin] + 2 H(+) [RHEA:24488]
